Thiamine metabolism in Synergistes jonesii 78 1
Subsystem of AGORA2 Synergistes jonesii 78 1, a genome-scale metabolic model of Synergistes jonesii 78 1, version 2.01. It holds 6 reactions and 6 genes.

1. hydroxyethylthiazole kinase, EC 2.7.1.50
   4-Methyl-5-(2-hydroxyethyl)-thiazole + ATP => 4-Methyl-5-(2-phosphoethyl)-thiazole + ADP + H+  (cytosol)
   Genes: EH55_RS00835

2. thiamine-phosphate diphosphorylase, EC 2.5.1.3
   2-Methyl-4-amino-5-hydroxymethylpyrimidine diphosphate + 4-Methyl-5-(2-phosphoethyl)-thiazole + H+ => Diphosphate + Thiamin monophosphate  (cytosol)
   Genes: thiE [EH55_RS00840]

3. hydroxymethylpyrimidine kinase (ATP), EC 2.7.1.49
   4-Amino-5-hydroxymethyl-2-methylpyrimidine + ATP => 4-Amino-2-methyl-5-phosphomethylpyrimidine + ADP + H+  (cytosol)
   Genes: thiD [EH55_RS00830]

4. phosphomethylpyrimidine kinase, EC 2.7.4.7
   4-Amino-2-methyl-5-phosphomethylpyrimidine + ATP => 2-Methyl-4-amino-5-hydroxymethylpyrimidine diphosphate + ADP  (cytosol)
   Genes: thiD [EH55_RS00830]

5. thiazole phosphate synthesis
   ATP + L-cysteine + 1-deoxy-D-xylulose 5-phosphate + L-tyrosine => 4-Hydroxy-benzyl alcohol + 4-Methyl-5-(2-phosphoethyl)-thiazole + L-alanine + AMP + CO2 + H2O + H+ + Diphosphate  (cytosol)
   Genes: unknown gene and (EH55_RS01260 or nifS [EH55_RS03645]) and unknown genes

6. Thiamin Pyrophosphokinase (Ec 2.7.6.2)
   ATP + Thiamin => AMP + H+ + Thiamine diphosphate  (cytosol)
   Genes: EH55_RS08100